One subsystem of EMBL GEMs Alcanivorax jadensis T9, a genome-scale metabolic model of Alcanivorax jadensis T9: 18 reactions and 17 genes.
The model file names no subsystems; reactions are grouped by the subsystem or pathway that their identifiers have in BiGG, VMH, KEGG or MetaCyc, so a group may be only a fragment of its pathway.

1. 3-hydroxyisobutyryl-CoA hydrolase, EC 3.1.2.4
   H2O + (S)-3-Hydroxyisobutyryl-CoA => CoA + H+ + 3-Hydroxy-2-methylpropanoate  (cytosol)

2. 3-hydroxyisobutyrate dehydrogenase, EC 1.1.1.35
   NAD+ + 3-Hydroxy-2-methylpropanoate => H+ + NADH + (S)-Methylmalonate semialdehyde  (cytosol)
   Genes: T9A_RS00125 or mmsB

3. Acetolactate synthase, EC 2.2.1.6
   H+ + 2 Pyruvate => (S)-2-Acetolactate + CO2  (cytosol)
   Genes: T9A_RS15155 and ilvN

4. Ketol-acid reductoisomerase (2,3-dihydroxy-3-methylbutanoate), EC 1.1.1.86
   (R)-2,3-Dihydroxy-3-methylbutanoate + NADP+ <=> (S)-2-Acetolactate + H+ + NADPH  (cytosol)
   Genes: ilvC

5. Acyl CoA dehydrogenase  isobutyryl CoA, EC 1.3.99.2
   O2 + 2 Isobutyryl-CoA => 2 H2O + 2 2-Methylprop-2-enoyl-CoA  (cytosol)
   Genes: T9A_RS05680 or T9A_RS12025

6. Dihydroxy-acid dehydratase (2,3-dihydroxy-3-methylbutanoate), EC 4.2.1.9
   (R)-2,3-Dihydroxy-3-methylbutanoate => 3-Methyl-2-oxobutanoate + H2O  (cytosol)
   Genes: T9A_RS03515 or ilvD or ilvD

7. 2-isopropylmalate synthase, EC 2.3.3.13
   3-Methyl-2-oxobutanoate + Acetyl-CoA + H2O => 3-Carboxy-3-hydroxy-4-methylpentanoate + CoA + H+  (cytosol)
   Genes: T9A_RS11055 or T9A_RS13425

8. 2-isopropylmalate hydratase, EC 4.2.1.33
   2-Isopropylmaleate + H2O <=> 3-Carboxy-3-hydroxy-4-methylpentanoate  (cytosol)
   Genes: leuC and leuD

9. Valine transaminase, EC 2.6.1.6
   2-Oxoglutarate + L-Valine <=> 3-Methyl-2-oxobutanoate + L-Glutamate  (cytosol)
   Genes: T9A_RS03915

10. Isoleucine transaminase, EC 2.6.1.42
   2-Oxoglutarate + L-Isoleucine <=> (S)-3-Methyl-2-oxopentanoate + L-Glutamate  (cytosol)
   Genes: T9A_RS03915

11. Leucine transaminase (irreversible), EC 2.6.1.67
   4-Methyl-2-oxopentanoate + L-Glutamate => 2-Oxoglutarate + L-Leucine  (cytosol)
   Genes: T9A_RS03915

12. 3-isopropylmalate dehydrogenase, EC 1.1.1.85
   3-Carboxy-2-hydroxy-4-methylpentanoate + NAD+ => 3-Carboxy-4-methyl-2-oxopentanoate + H+ + NADH  (cytosol)
   Genes: leuB or T9A_RS10630

13. 2-Oxo-4-methyl-3-carboxypentanoate decarboxylation, EC 1.1.1.85
   3-Carboxy-4-methyl-2-oxopentanoate + H+ => 4-Methyl-2-oxopentanoate + CO2  (cytosol)
   Genes: none (spontaneous)

14. 3-isopropylmalate dehydratase, EC 4.2.1.33
   3-Carboxy-2-hydroxy-4-methylpentanoate <=> 2-Isopropylmaleate + H2O  (cytosol)
   Genes: leuC and leuD

15. L-threonine deaminase, EC 4.3.1.19
   L-Threonine => 2-Oxobutanoate + Ammonium  (cytosol)
   Genes: ilvA

16. 2-aceto-2-hydroxybutanoate synthase, EC 2.2.1.6
   2-Oxobutanoate + H+ + Pyruvate => (S)-2-Aceto-2-hydroxybutanoate + CO2  (cytosol)
   Genes: T9A_RS15155 and ilvN

17. Ketol-acid reductoisomerase (2-Acetolactate), EC 1.1.1.86
   (S)-2-Aceto-2-hydroxybutanoate + H+ + NADPH <=> (R)-2,3-Dihydroxy-3-methylpentanoate + NADP+  (cytosol)
   Genes: ilvC

18. Dihydroxy-acid dehydratase (2,3-dihydroxy-3-methylpentanoate), EC 4.2.1.9
   (R)-2,3-Dihydroxy-3-methylpentanoate => (S)-3-Methyl-2-oxopentanoate + H2O  (cytosol)
   Genes: T9A_RS03515 or ilvD or ilvD

Subsystem: Valine, leucine, and isoleucine metabolism